Organism: Notiomystis cincta. Proteins placed by automatic annotation (unreviewed entries).

Sub-pathway: D-ribose 5-phosphate from D-ribulose 5-phosphate (non-oxidative stage)
Step 1 of 1: ribose-5-phosphate isomerase (EC 5.3.1.6). Genes: Rpia (NOTCIN_R01057, A0A7K6VUY6)
  aldehydo-D-ribose 5-phosphate = D-ribulose 5-phosphate [RHEA:14657]

Sub-pathway: D-glyceraldehyde 3-phosphate and beta-D-fructose 6-phosphate from D-ribose 5-phosphate and D-xylulose 5-phosphate (non-oxidative stage)
Step 2 of 3: transaldolase (EC 2.2.1.2). Genes: Taldo1 (NOTCIN_R10685, A0A7K6VNC3)
  D-sedoheptulose 7-phosphate + D-glyceraldehyde 3-phosphate = D-erythrose 4-phosphate + beta-D-fructose 6-phosphate [RHEA:17053]

Sub-pathway: D-ribulose 5-phosphate from D-glucose 6-phosphate (oxidative stage)
Step 3 of 3: phosphogluconate dehydrogenase (NADP(+)-dependent, decarboxylating) (EC 1.1.1.44). Genes: Pgd (NOTCIN_R12915, A0A7K6UUX9)
  6-phospho-D-gluconate + NADP(+) = D-ribulose 5-phosphate + CO2 + NADPH [RHEA:10116]

Not placed at a step:
Other members. Genes: H6pd (NOTCIN_R01424, A0A7K6VDP5)

Pathway: pentose phosphate pathway (carbohydrate degradation) in Notiomystis cincta.
